progressive myoclonus epilepsy 9
Mus musculus, Rat Genome Database disease ontology annotations

A progressive myoclonus epilepsy characterized by childhood-onset severe myoclonic and tonic-clonic seizures and early-onset ataxia that has material basis in homozygous or compound heterozygous mutation in the LMNB2 gene on chromosome 19p13.3.

Identifier: DOID:0111450
Synonyms: EMP9; EPM9; PME type 9; progressive myoclonic epilepsy 9; progressive myoclonic epilepsy due to LMNB2 deficiency; progressive myoclonic epilepsy type 9
Parent terms: is a autosomal recessive disease; is a progressive myoclonus epilepsy
Evidence codes: ISO sequence orthology

Genes annotated directly (1):
- Lmnb2 (lamin B2): ISO from OMIM; ISO from ClinVar PMID:25741868
